Organism: Homo sapiens

Predicted complexes listed under this subunit:
- VHL, [this subunit], KIRREL2 [hu.MAP2]
- [this subunit], BRAP, KLHDC3 [hu.MAP2]
- [this subunit], BRAP, KLHDC3, DIDO1 [hu.MAP]
- [this subunit], RNF187, KLHDC10, FEM1C [hu.MAP3]
- [this subunit], RIF1, BRAP, KLHDC3, DIDO1 [hu.MAP2]
- [this subunit], LRRC14, FEM1C, WAC, FEM1B [hu.MAP3]
- VHL, [this subunit], SETDB1, KIRREL2, ATF7IP, ARL14EP, MCUB [hu.MAP2]
- PPP1CB, [this subunit], KLHDC10, MARK4, RIPK3 [Compleat, NetworkBlast]

Subunit: CUL2